# Linoleic acid metabolism - Ochotona princeps (American pika)
KEGG pathway opi00591
Organism: Ochotona princeps (American pika) (Eukaryotes > Animals > Mammals > Lagomorpha)
Projected from a reference pathway through KEGG orthologs, so not all of it need apply to this organism.
Class: Metabolism > Lipid metabolism

## Reactions
* Phosphatidylcholine => Linoleate. Phosphatidylcholine + H2O <=> 1-Acyl-sn-glycero-3-phosphocholine + Linoleate (R07064, EC 3.1.1.4). Catalysed by secretory phospholipase A2: PLA2G2E (101516043), PLA2G10 (101520582), PLA2G2C (101522976), PLA2G2F (101523219), PLA2G1B (101523457), PLA2G2D (101523458), PLA2G12B (101523511), PLA2G5 (101523706), 101523952, 101524190, PLA2G12A (101530469), PLA2G3 (101532712), 101536606; phospholipase B1, membrane-associated: PLB1 (101527047); cytosolic phospholipase A2: PLA2G4C (101517442), PLA2G4A (101520966), PLA2G4F (101523982), PLA2G4D (101524217), PLA2G4E (101524453), PLA2G4B (101524927); calcium-independent phospholipase A2: PLA2G6 (101526582); HRAS-like suppressor 3: 101524436, 101536794.
* Linoleate => (9Z,11E)-(13S)-13-Hydroperoxyoctadeca-9,11-dienoic acid. Linoleate + Oxygen <=> (9Z,11E)-(13S)-13-Hydroperoxyoctadeca-9,11-dienoic acid (R03626, EC 1.13.11.33). Catalysed by arachidonate 15-lipoxygenase: ALOX15 (101518498).
* Linoleate => 9(10)-EpOME. Linoleate + Oxygen + NADPH + H+ <=> 9(10)-EpOME + NADP+ + H2O (R07055, EC 1.14.14.1, 1.14.14.-). Catalysed by cytochrome P450 family 2 subfamily C: 101519662, 101519910, 101520157, 101520641, 101524854, 101525811, 101526220, 101526786, 101527195, 101527783, 101528381, 101528927, 101529516, 101529922; cytochrome P450 family 2 subfamily E1: 101532509; cytochrome P450 family 2 subfamily J: 101531357, 101531516; cytochrome P450 family 3 subfamily A: 101519834, 101521480, 101531312, 101532260.
* Linoleate => 12(13)-EpOME. Linoleate + Oxygen + NADPH + H+ <=> 12(13)-EpOME + NADP+ + H2O (R07056, EC 1.14.14.1, 1.14.14.-). Catalysed by cytochrome P450 family 2 subfamily C: 101519662, 101519910, 101520157, 101520641, 101524854, 101525811, 101526220, 101526786, 101527195, 101527783, 101528381, 101528927, 101529516, 101529922; cytochrome P450 family 2 subfamily E1: 101532509; cytochrome P450 family 2 subfamily J: 101531357, 101531516; cytochrome P450 family 3 subfamily A: 101519834, 101521480, 101531312, 101532260.
